L-threonine biosynthesis in Devosia geojensis

Class: Amino-acid biosynthesis. Proteins placed by automatic annotation (unreviewed entries).

Sub-pathway: L-threonine from L-aspartate
Step 1 of 5: aspartate kinase (EC 2.7.2.4). Genes: VE25_17135 (A0A0F5FNZ1)
  L-aspartate + ATP = 4-phospho-L-aspartate + ADP [RHEA:23776]
Step 2 of 5: aspartate-semialdehyde dehydrogenase (EC 1.2.1.11). Genes: asd (VE25_20470, A0A0F5FE43)
  L-aspartate 4-semialdehyde + phosphate + NADP(+) = 4-phospho-L-aspartate + NADPH + H(+) [RHEA:24284]
Step 5 of 5: threonine synthase (EC 4.2.3.1). Genes: VE25_14215 (A0A0F5FQS3)
  O-phospho-L-homoserine + H2O = L-threonine + phosphate [RHEA:10840]

Not placed at a step:
Other members. Genes: VE25_12290 (A0A0F5FTT2)
